Organism: Marchantia polymorpha
Source: MapMan bin assignment (PLAZA 5.0)

Genes assigned to this bin (1):
- Mapoly0098s0035

MapMan bin: Cellular respiration > oxidative phosphorylation > cytochrome c oxidase complex > core components > component COX6b
Identifier: 2.4.5.1.7
Parent bin: Cellular respiration > oxidative phosphorylation > cytochrome c oxidase complex > core components
